Carbohydrate-active enzymes of one genome, by CAZy family (locus or protein name [GenBank protein]).
Glycoside Hydrolases (GH) in 55 proteins; GlycosylTransferases (GT) in 53 proteins; Carbohydrate Esterases (CE) in 3 proteins; Carbohydrate-Binding Modules (CBM) in 11 proteins

GH1 (7): H0Z11_01710 [QTC50626.1]; H0Z11_05210 [QTC51278.1]; H0Z11_21975 (AscB) [QTC52989.1]; H0Z11_13670 [QTC49306.1]; H0Z11_21455 [QTC52895.1]; H0Z11_05080 [QTC51253.1]; H0Z11_00955 [QTC48660.1]
GH1+GT4 (1): H0Z11_15640 [QTC49658.1]
GH2 (2): H0Z11_16430 [QTC49808.1]; H0Z11_23395 [QTC52773.1]
GH3 (2): H0Z11_13375 (NagZ) [QTC49250.1]; H0Z11_14850 (BglX) [QTC49517.1]
GH8 (1): H0Z11_20135 [QTC50474.1]
GH13 (3): H0Z11_02950 [QTC50856.1]; H0Z11_09290 (AmyA) [QTC51999.1]; H0Z11_11965 (TreY) [QTC49005.1]
GH15 (2): H0Z11_11055 [QTC48836.1]; H0Z11_14890 [QTC49525.1]
GH20 (2): H0Z11_18405 [QTC50168.1]; H0Z11_14865 [QTC49520.1]
GH23 (4): H0Z11_06260 (MltF) [QTC51460.1]; H0Z11_04850 (MltC) [QTC51209.1]; H0Z11_13160 (EmtA) [QTC49211.1]; H0Z11_17695 (SltY) [QTC50043.1]
GH23+CBM50+CBM50 (1): H0Z11_16785 (MltD) [QTC49875.1]
GH24 (1): H0Z11_16555 [QTC49832.1]
GH28 (1): H0Z11_18980 [QTC52461.1]
GH31 (1): H0Z11_04670 [QTC51175.1]
GH32 (2): H0Z11_08565 [QTC51875.1]; H0Z11_01145 [QTC48697.1]
GH33 (1): H0Z11_17190 [QTC49948.1]
GH37 (2): H0Z11_13090 (TreA) [QTC49197.1]; H0Z11_04775 (TreF) [QTC52308.1]
GH42 (1): H0Z11_23145 [QTC52732.1]
GH43 (1): H0Z11_17260 [QTC49959.1]
GH43+CBM91 (1): H0Z11_08545 [QTC52345.1]
GH53 (1): H0Z11_23150 [QTC52733.1]
GH73 (1): H0Z11_13505 (FlgJ) [QTC49274.1]
GH77 (2): H0Z11_02925 (MalQ) [QTC50851.1]; H0Z11_22690 (MalQ) [QTC52652.1]
GH88 (1): H0Z11_08520 [QTC51867.1]
GH91 (1): H0Z11_08595 [QTC51880.1]
GH102 (1): H0Z11_05335 (MltA) [QTC51298.1]
GH103 (1): H0Z11_05615 (MltB) [QTC51354.1]
GH105 (1): H0Z11_13405 [QTC49255.1]
GH186 (2): H0Z11_13655 [QTC52409.1]; H0Z11_07380 [QTC51662.1]
GHnc (2): H0Z11_20550 [QTC52531.1]; H0Z11_13430 (YceG) [QTC49259.1]
GT1 (1): H0Z11_22870 [QTC52685.1]
GT2 (10): H0Z11_00815 (ArnC) [QTC48769.1]; H0Z11_13650 (MdoH) [QTC49303.1]; H0Z11_08135 [QTC51799.1]; H0Z11_10585 [QTC52241.1]; H0Z11_13725 [QTC49317.1]; H0Z11_01785 [QTC50641.1]; H0Z11_20105 (BcsA) [QTC50468.1]; H0Z11_14105 [QTC49382.1]; H0Z11_01805 [QTC50645.1]; H0Z11_08130 [QTC51798.1]
GT4 (7): H0Z11_01795 [QTC50643.1]; H0Z11_04935 [QTC52309.1]; H0Z11_08220 [QTC51815.1]; H0Z11_01850 [QTC50653.1]; H0Z11_08225 [QTC51816.1]; H0Z11_08155 (WcaL) [QTC51803.1]; H0Z11_08140 [QTC51800.1]
GT4+GT4 (1): H0Z11_08200 [QTC51811.1]
GT5 (1): H0Z11_02845 (GlgA) [QTC50836.1]
GT8 (2): H0Z11_08445 [QTC51854.1]; H0Z11_01810 [QTC50646.1]
GT9 (4): H0Z11_13230 [QTC49222.1]; H0Z11_01825 (RfaF) [QTC50649.1]; H0Z11_01800 (RfaQ) [QTC50644.1]; H0Z11_01820 (RfaC) [QTC50648.1]
GT17 (1): H0Z11_09235 [QTC51988.1]
GT19 (1): H0Z11_16910 (LpxB) [QTC49895.1]
GT20 (2): H0Z11_09445 (OtsA) [QTC52028.1]; H0Z11_21595 [QTC52917.1]
GT25 (1): H0Z11_09325 [QTC52006.1]
GT26 (1): H0Z11_19965 (RffM) [QTC50442.1]
GT28 (1): H0Z11_17360 (MurG) [QTC49979.1]
GT30 (1): H0Z11_01790 (WaaA) [QTC50642.1]
GT35 (3): H0Z11_02850 (GlgP) [QTC50837.1]; H0Z11_22685 (MalP) [QTC52651.1]; H0Z11_02920 (MalP) [QTC50850.1]
GT51 (4): H0Z11_18765 (MtgA) [QTC50233.1]; H0Z11_03010 (MrcA) [QTC50868.1]; H0Z11_06365 (PbpC) [QTC51480.1]; H0Z11_17060 (MrcB) [QTC49923.1]
GT56 (1): H0Z11_19975 [QTC50444.1]
GT81 (1): H0Z11_09120 [QTC51967.1]
GT83 (1): H0Z11_00800 (ArnT) [QTC48766.1]
GT84+GH189+GH94 (1): H0Z11_04160 [QTC51081.1]
GT101 (1): H0Z11_11230 [QTC48868.1]
GT119 (2): H0Z11_15505 (MrdB) [QTC52427.1]; H0Z11_17365 (FtsW) [QTC49980.1]
GT120 (1): H0Z11_19970 (WzyE) [QTC50443.1]
GT121 (1): H0Z11_04940 [QTC51226.1]
GT122 (1): H0Z11_08115 [QTC51795.1]
GTnc (1): H0Z11_11030 [QTC48831.1]
CE4 (1): H0Z11_16740 (PuuE) [QTC49868.1]
CE9 (1): H0Z11_15360 (NagA) [QTC49612.1]
CE11 (1): H0Z11_17330 (LpxC) [QTC49973.1]
CBM48+GH13 (4): H0Z11_02830 (GlgB) [QTC50833.1]; H0Z11_11960 (TreZ) [QTC49004.1]; H0Z11_11970 (GlgX) [QTC49006.1]; H0Z11_02835 (GlgX) [QTC50834.1]
CBM50 (4): H0Z11_09640 (MepM) [QTC52065.1]; H0Z11_09065 [QTC51957.1]; H0Z11_16245 (LysM) [QTC49772.1]; H0Z11_05570 (NlpD) [QTC51345.1]
CBM50+CBM50 (1): H0Z11_03745 (AmiB) [QTC51003.1]

This is Pantoea agglomerans AR1a.